# Spipo10G0047600 targets (part 1 of 2)

Organism: Spirodela polyrhiza
Source: PlantRegMap
Method: promoter scan with the factor's binding motif, no further support

Genes with the motif in their promoter (2346):
Spipo0G0001400, Spipo0G0002300, Spipo0G0004400, Spipo0G0004600, Spipo0G0007300, Spipo0G0007900, Spipo0G0008300, Spipo0G0008600, Spipo0G0008800, Spipo0G0010000, Spipo0G0010100, Spipo0G0010500, Spipo0G0010600, Spipo0G0010700, Spipo0G0013100, Spipo0G0013500, Spipo0G0013700, Spipo0G0014800, Spipo0G0015500, Spipo0G0016400, Spipo0G0016700, Spipo0G0019200, Spipo0G0019300, Spipo0G0019400, Spipo0G0019500,
Spipo0G0019600, Spipo0G0020300, Spipo0G0020500, Spipo0G0020600, Spipo0G0020700, Spipo0G0022800, Spipo0G0023700, Spipo0G0024300, Spipo0G0024500, Spipo0G0026200, Spipo0G0026300, Spipo0G0026400, Spipo0G0027600, Spipo0G0027700, Spipo0G0029400, Spipo0G0029600, Spipo0G0032700, Spipo0G0034000, Spipo0G0035700, Spipo0G0036500, Spipo0G0037100, Spipo0G0038000, Spipo0G0039500, Spipo0G0040000, Spipo0G0040300,
Spipo0G0040400, Spipo0G0040800, Spipo0G0041700, Spipo0G0043200, Spipo0G0043700, Spipo0G0044600, Spipo0G0045200, Spipo0G0048800, Spipo0G0049600, Spipo0G0050200, Spipo0G0052000, Spipo0G0052200, Spipo0G0052400, Spipo0G0052500, Spipo0G0053100, Spipo0G0053500, Spipo0G0053900, Spipo0G0054000, Spipo0G0054500, Spipo0G0054900, Spipo0G0055100, Spipo0G0055400, Spipo0G0058100, Spipo0G0061800, Spipo0G0062100,
Spipo0G0063200, Spipo0G0063300, Spipo0G0063400, Spipo0G0064000, Spipo0G0064300, Spipo0G0064700, Spipo0G0064800, Spipo0G0065700, Spipo0G0067600, Spipo0G0068000, Spipo0G0068300, Spipo0G0068400, Spipo0G0068900, Spipo0G0071300, Spipo0G0071600, Spipo0G0071700, Spipo0G0072100, Spipo0G0075800, Spipo0G0076000, Spipo0G0076100, Spipo0G0077600, Spipo0G0077900, Spipo0G0078700, Spipo0G0080100, Spipo0G0080300,
Spipo0G0082700, Spipo0G0083400, Spipo0G0083800, Spipo0G0084000, Spipo0G0084400, Spipo0G0084900, Spipo0G0085400, Spipo0G0087000, Spipo0G0087100, Spipo0G0087200, Spipo0G0089000, Spipo0G0089200, Spipo0G0089300, Spipo0G0089600, Spipo0G0089800, Spipo0G0090700, Spipo0G0090800, Spipo0G0091600, Spipo0G0091700, Spipo0G0091800, Spipo0G0093300, Spipo0G0093400, Spipo0G0093900, Spipo0G0094300, Spipo0G0094400,
Spipo0G0095100, Spipo0G0095200, Spipo0G0095300, Spipo0G0096400, Spipo0G0097400, Spipo0G0099800, Spipo0G0102800, Spipo0G0105000, Spipo0G0105800, Spipo0G0106100, Spipo0G0106200, Spipo0G0107000, Spipo0G0107200, Spipo0G0108000, Spipo0G0109500, Spipo0G0110700, Spipo0G0111100, Spipo0G0111200, Spipo0G0112800, Spipo0G0115600, Spipo0G0115800, Spipo0G0116000, Spipo0G0118000, Spipo0G0118600, Spipo0G0118800,
Spipo0G0119300, Spipo0G0120000, Spipo0G0120700, Spipo0G0121900, Spipo0G0122500, Spipo0G0122800, Spipo0G0123100, Spipo0G0124200, Spipo0G0124300, Spipo0G0124800, Spipo0G0126300, Spipo0G0126800, Spipo0G0128200, Spipo0G0129200, Spipo0G0132100, Spipo0G0132600, Spipo0G0133600, Spipo0G0135200, Spipo0G0136900, Spipo0G0137500, Spipo0G0139500, Spipo0G0141300, Spipo0G0141700, Spipo0G0142000, Spipo0G0142200,
Spipo0G0142500, Spipo0G0143400, Spipo0G0143600, Spipo0G0144100, Spipo0G0144200, Spipo0G0146300, Spipo0G0146900, Spipo0G0148300, Spipo0G0149300, Spipo0G0151100, Spipo0G0155500, Spipo0G0155700, Spipo0G0155800, Spipo0G0156100, Spipo0G0156200, Spipo0G0156400, Spipo0G0156800, Spipo0G0157700, Spipo0G0157900, Spipo0G0161800, Spipo0G0162700, Spipo0G0163400, Spipo0G0163500, Spipo0G0163700, Spipo0G0165600,
Spipo0G0166100, Spipo0G0167500, Spipo0G0168400, Spipo0G0169100, Spipo0G0170100, Spipo0G0170500, Spipo0G0172000, Spipo0G0174600, Spipo0G0174900, Spipo0G0175100, Spipo0G0176600, Spipo0G0176700, Spipo0G0177600, Spipo0G0179600, Spipo0G0180300, Spipo0G0180600, Spipo0G0181200, Spipo0G0181800, Spipo0G0182400, Spipo0G0183000, Spipo0G0183800, Spipo0G0183900, Spipo0G0184400, Spipo0G0184700, Spipo0G0185300,
Spipo0G0186600, Spipo0G0188000, Spipo0G0188200, Spipo0G0188300, Spipo0G0189100, Spipo0G0189500, Spipo10G0000100, Spipo10G0001700, Spipo10G0006600, Spipo10G0007700, Spipo10G0008000, Spipo10G0008100, Spipo10G0008800, Spipo10G0009000, Spipo10G0010200, Spipo10G0010300, Spipo10G0010700, Spipo10G0012600, Spipo10G0013100, Spipo10G0013800, Spipo10G0014200, Spipo10G0015900, Spipo10G0016600, Spipo10G0017600, Spipo10G0018900,
Spipo10G0019700, Spipo10G0020500, Spipo10G0021700, Spipo10G0023100, Spipo10G0023200, Spipo10G0023700, Spipo10G0024400, Spipo10G0025500, Spipo10G0027900, Spipo10G0030000, Spipo10G0030800, Spipo10G0030900, Spipo10G0031600, Spipo10G0032900, Spipo10G0034400, Spipo10G0035400, Spipo10G0035500, Spipo10G0036500, Spipo10G0037200, Spipo10G0037800, Spipo10G0038100, Spipo10G0038900, Spipo10G0039900, Spipo10G0042200, Spipo10G0042900,
Spipo10G0044300, Spipo10G0044600, Spipo10G0044700, Spipo10G0046700, Spipo10G0047000, Spipo10G0047500, Spipo10G0047700, Spipo10G0048000, Spipo10G0048400, Spipo10G0048700, Spipo10G0048900, Spipo10G0049100, Spipo10G0051100, Spipo10G0053600, Spipo10G0053900, Spipo10G0054200, Spipo10G0054300, Spipo10G0056100, Spipo10G0056200, Spipo10G0056300, Spipo11G0000900, Spipo11G0001200, Spipo11G0003100, Spipo11G0003300, Spipo11G0004400,
Spipo11G0007000, Spipo11G0008500, Spipo11G0009300, Spipo11G0009700, Spipo11G0009900, Spipo11G0010900, Spipo11G0011000, Spipo11G0011100, Spipo11G0013700, Spipo11G0014300, Spipo11G0015500, Spipo11G0018000, Spipo11G0019200, Spipo11G0019300, Spipo11G0019400, Spipo11G0019500, Spipo11G0020000, Spipo11G0022700, Spipo11G0023100, Spipo11G0023200, Spipo11G0023400, Spipo11G0024300, Spipo11G0024600, Spipo11G0025200, Spipo11G0025400,
Spipo11G0025500, Spipo11G0027300, Spipo11G0027400, Spipo11G0027800, Spipo11G0027900, Spipo11G0028400, Spipo11G0030200, Spipo11G0030400, Spipo11G0030500, Spipo11G0031400, Spipo11G0032100, Spipo11G0032200, Spipo11G0033200, Spipo11G0033300, Spipo11G0034900, Spipo11G0035000, Spipo11G0035100, Spipo11G0037900, Spipo11G0038000, Spipo11G0038300, Spipo11G0039500, Spipo11G0039700, Spipo11G0039900, Spipo11G0041500, Spipo11G0042100,
Spipo11G0042900, Spipo11G0043700, Spipo11G0044000, Spipo11G0045300, Spipo11G0046300, Spipo11G0050500, Spipo11G0050800, Spipo11G0051000, Spipo11G0051200, Spipo11G0051300, Spipo11G0051700, Spipo11G0051800, Spipo11G0051900, Spipo11G0053200, Spipo11G0053900, Spipo11G0054600, Spipo11G0055100, Spipo11G0055600, Spipo11G0056300, Spipo11G0056700, Spipo11G0057000, Spipo11G0057200, Spipo11G0058000, Spipo11G0058900, Spipo11G0059200,
Spipo11G0059300, Spipo11G0059500, Spipo11G0060000, Spipo11G0060200, Spipo11G0060500, Spipo11G0061400, Spipo11G0061500, Spipo11G0061700, Spipo11G0062300, Spipo11G0063000, Spipo11G0063300, Spipo12G0002000, Spipo12G0004000, Spipo12G0004100, Spipo12G0007100, Spipo12G0008000, Spipo12G0008800, Spipo12G0009900, Spipo12G0010000, Spipo12G0010700, Spipo12G0010800, Spipo12G0011300, Spipo12G0012000, Spipo12G0012200, Spipo12G0012400,
Spipo12G0012500, Spipo12G0014900, Spipo12G0015400, Spipo12G0016300, Spipo12G0016400, Spipo12G0016600, Spipo12G0016900, Spipo12G0018300, Spipo12G0018800, Spipo12G0019500, Spipo12G0021100, Spipo12G0022700, Spipo12G0024100, Spipo12G0024700, Spipo12G0024800, Spipo12G0025200, Spipo12G0025800, Spipo12G0027500, Spipo12G0029700, Spipo12G0030000, Spipo12G0031000, Spipo12G0033100, Spipo12G0033600, Spipo12G0035800, Spipo12G0037200,
Spipo12G0037500, Spipo12G0037600, Spipo12G0038100, Spipo12G0038800, Spipo12G0039000, Spipo12G0039200, Spipo12G0040200, Spipo12G0040500, Spipo12G0041500, Spipo12G0041600, Spipo12G0042400, Spipo12G0044700, Spipo12G0045500, Spipo12G0046100, Spipo12G0046800, Spipo12G0048000, Spipo12G0048600, Spipo12G0049600, Spipo12G0050500, Spipo12G0050700, Spipo12G0050900, Spipo12G0051000, Spipo12G0052100, Spipo12G0052200, Spipo12G0053200,
Spipo12G0054900, Spipo12G0056200, Spipo12G0057900, Spipo12G0058700, Spipo12G0059100, Spipo12G0060300, Spipo12G0060500, Spipo12G0062900, Spipo12G0063400, Spipo12G0064000, Spipo12G0064500, Spipo12G0065200, Spipo12G0065900, Spipo13G0000500, Spipo13G0000700, Spipo13G0001300, Spipo13G0001600, Spipo13G0001800, Spipo13G0002500, Spipo13G0002700, Spipo13G0003900, Spipo13G0004000, Spipo13G0004400, Spipo13G0004500, Spipo13G0004700,
Spipo13G0005200, Spipo13G0005600, Spipo13G0007100, Spipo13G0007200, Spipo13G0007900, Spipo13G0008000, Spipo13G0008100, Spipo13G0010400, Spipo13G0012300, Spipo13G0012400, Spipo13G0013300, Spipo13G0013400, Spipo13G0015700, Spipo13G0016500, Spipo13G0016800, Spipo13G0019100, Spipo13G0019400, Spipo13G0019800, Spipo13G0019900, Spipo13G0020700, Spipo13G0021100, Spipo13G0021300, Spipo13G0022000, Spipo13G0022800, Spipo13G0023300,
Spipo13G0023900, Spipo13G0024600, Spipo13G0025800, Spipo13G0025900, Spipo13G0026000, Spipo13G0026200, Spipo13G0026300, Spipo13G0028100, Spipo13G0028600, Spipo13G0029100, Spipo13G0029600, Spipo13G0029700, Spipo13G0029800, Spipo13G0030600, Spipo13G0031800, Spipo13G0032900, Spipo13G0033800, Spipo13G0033900, Spipo13G0034300, Spipo13G0034500, Spipo13G0034600, Spipo13G0035800, Spipo13G0036000, Spipo13G0036100, Spipo13G0036400,
Spipo13G0036900, Spipo13G0037800, Spipo13G0037900, Spipo13G0039400, Spipo13G0039500, Spipo13G0039900, Spipo13G0040500, Spipo13G0041100, Spipo13G0041200, Spipo13G0042000, Spipo13G0042300, Spipo13G0042800, Spipo13G0043200, Spipo13G0049700, Spipo13G0050800, Spipo13G0051200, Spipo13G0051500, Spipo13G0052600, Spipo13G0052700, Spipo13G0053200, Spipo13G0053700, Spipo14G0000100, Spipo14G0001600, Spipo14G0003200, Spipo14G0003600,
Spipo14G0005400, Spipo14G0007300, Spipo14G0008500, Spipo14G0009300, Spipo14G0010100, Spipo14G0010400, Spipo14G0011000, Spipo14G0011800, Spipo14G0012700, Spipo14G0013000, Spipo14G0013800, Spipo14G0014400, Spipo14G0015700, Spipo14G0016800, Spipo14G0017500, Spipo14G0018100, Spipo14G0018500, Spipo14G0018600, Spipo14G0018900, Spipo14G0019300, Spipo14G0022800, Spipo14G0023200, Spipo14G0025500, Spipo14G0025600, Spipo14G0027800,
Spipo14G0027900, Spipo14G0029000, Spipo14G0029100, Spipo14G0029700, Spipo14G0029900, Spipo14G0030000, Spipo14G0031800, Spipo14G0034300, Spipo14G0034700, Spipo14G0035700, Spipo14G0036400, Spipo14G0036700, Spipo14G0037000, Spipo14G0039100, Spipo14G0039200, Spipo14G0039300, Spipo14G0041100, Spipo14G0041300, Spipo14G0041700, Spipo14G0042900, Spipo14G0043100, Spipo14G0043800, Spipo14G0044100, Spipo14G0045000, Spipo14G0046000,
Spipo14G0046200, Spipo14G0047400, Spipo14G0047500, Spipo14G0047900, Spipo14G0049300, Spipo14G0050300, Spipo14G0050400, Spipo14G0050800, Spipo14G0052200, Spipo14G0053800, Spipo14G0053900, Spipo14G0055100, Spipo14G0055900, Spipo14G0057300, Spipo14G0057500, Spipo14G0057700, Spipo14G0057800, Spipo14G0058100, Spipo15G0000200, Spipo15G0001500, Spipo15G0002700, Spipo15G0003200, Spipo15G0003400, Spipo15G0004000, Spipo15G0004200,
Spipo15G0004800, Spipo15G0005300, Spipo15G0006100, Spipo15G0006500, Spipo15G0006600, Spipo15G0006900, Spipo15G0007300, Spipo15G0007600, Spipo15G0009100, Spipo15G0009300, Spipo15G0009900, Spipo15G0010500, Spipo15G0011900, Spipo15G0016600, Spipo15G0017600, Spipo15G0018800, Spipo15G0020100, Spipo15G0020400, Spipo15G0021100, Spipo15G0021900, Spipo15G0022700, Spipo15G0022800, Spipo15G0023000, Spipo15G0023800, Spipo15G0024000,
Spipo15G0025700, Spipo15G0025900, Spipo15G0026200, Spipo15G0026600, Spipo15G0029100, Spipo15G0029200, Spipo15G0029700, Spipo15G0029800, Spipo15G0030600, Spipo15G0030700, Spipo15G0030900, Spipo15G0033000, Spipo15G0033700, Spipo15G0033800, Spipo15G0035700, Spipo15G0037400, Spipo15G0037600, Spipo15G0041800, Spipo15G0042100, Spipo15G0043000, Spipo15G0043200, Spipo15G0043500, Spipo15G0045100, Spipo15G0045900, Spipo15G0046100,
Spipo15G0046600, Spipo15G0046700, Spipo15G0047500, Spipo15G0047600, Spipo15G0048500, Spipo16G0001200, Spipo16G0002700, Spipo16G0004600, Spipo16G0005900, Spipo16G0006400, Spipo16G0007500, Spipo16G0007600, Spipo16G0008300, Spipo16G0008600, Spipo16G0009100, Spipo16G0009500, Spipo16G0009700, Spipo16G0010000, Spipo16G0010400, Spipo16G0010800, Spipo16G0011000, Spipo16G0011400, Spipo16G0013200, Spipo16G0013300, Spipo16G0014300,
Spipo16G0015100, Spipo16G0016600, Spipo16G0016800, Spipo16G0017700, Spipo16G0018100, Spipo16G0018400, Spipo16G0019800, Spipo16G0020900, Spipo16G0021000, Spipo16G0021600, Spipo16G0021800, Spipo16G0023100, Spipo16G0023700, Spipo16G0024000, Spipo16G0024100, Spipo16G0024500, Spipo16G0025500, Spipo16G0027600, Spipo16G0028300, Spipo16G0029700, Spipo16G0030000, Spipo16G0031200, Spipo16G0031900, Spipo16G0033700, Spipo16G0033900,
Spipo16G0034800, Spipo16G0035100, Spipo16G0038500, Spipo16G0038700, Spipo16G0040700, Spipo16G0040800, Spipo16G0042200, Spipo16G0042600, Spipo16G0042800, Spipo16G0043500, Spipo16G0043800, Spipo16G0045300, Spipo16G0045900, Spipo16G0046000, Spipo16G0047200, Spipo16G0047300, Spipo16G0048300, Spipo16G0049100, Spipo16G0049900, Spipo16G0050200, Spipo16G0051000, Spipo16G0051100, Spipo16G0051500, Spipo16G0051600, Spipo16G0051800,
Spipo16G0052300, Spipo16G0053500, Spipo16G0053700, Spipo16G0054800, Spipo16G0055200, Spipo16G0056300, Spipo17G0000600, Spipo17G0000700, Spipo17G0002500, Spipo17G0002600, Spipo17G0003900, Spipo17G0007900, Spipo17G0008500, Spipo17G0008700, Spipo17G0009600, Spipo17G0010500, Spipo17G0011100, Spipo17G0014000, Spipo17G0014500, Spipo17G0014800, Spipo17G0015200, Spipo17G0016000, Spipo17G0016400, Spipo17G0016500, Spipo17G0016700,
Spipo17G0016800, Spipo17G0016900, Spipo17G0017000, Spipo17G0017700, Spipo17G0019500, Spipo17G0020000, Spipo17G0021500, Spipo17G0021700, Spipo17G0021800, Spipo17G0023600, Spipo17G0023900, Spipo17G0026700, Spipo17G0027200, Spipo17G0028200, Spipo17G0028300, Spipo17G0028400, Spipo17G0028600, Spipo17G0028700, Spipo17G0028900, Spipo17G0030800, Spipo17G0033500, Spipo17G0033600, Spipo17G0036000, Spipo17G0036100, Spipo17G0036700,
Spipo17G0037500, Spipo17G0038000, Spipo17G0038200, Spipo17G0038800, Spipo17G0039800, Spipo17G0042200, Spipo17G0043100, Spipo17G0043300, Spipo17G0044000, Spipo17G0045200, Spipo17G0045700, Spipo17G0046200, Spipo17G0047000, Spipo17G0047400, Spipo17G0048000, Spipo17G0050300, Spipo17G0050400, Spipo18G0000600, Spipo18G0000900, Spipo18G0004800, Spipo18G0006400, Spipo18G0006500, Spipo18G0006600, Spipo18G0006800, Spipo18G0007200,
Spipo18G0007300, Spipo18G0007600, Spipo18G0007800, Spipo18G0008400, Spipo18G0009300, Spipo18G0009600, Spipo18G0010600, Spipo18G0011200, Spipo18G0011600, Spipo18G0012100, Spipo18G0012800, Spipo18G0016100, Spipo18G0018600, Spipo18G0018900, Spipo18G0019400, Spipo18G0020600, Spipo18G0022100, Spipo18G0023200, Spipo18G0023600, Spipo18G0024200, Spipo18G0024700, Spipo18G0025600, Spipo18G0026200, Spipo18G0027300, Spipo18G0027700,
Spipo18G0028200, Spipo18G0028400, Spipo18G0029900, Spipo18G0033300, Spipo18G0033400, Spipo18G0033700, Spipo18G0034200, Spipo18G0034300, Spipo18G0035600, Spipo18G0035800, Spipo18G0036400, Spipo18G0036500, Spipo18G0037500, Spipo18G0038400, Spipo19G0000600, Spipo19G0001400, Spipo19G0002000, Spipo19G0005100, Spipo19G0005200, Spipo19G0005400, Spipo19G0006100, Spipo19G0007500, Spipo19G0008100, Spipo19G0008600, Spipo19G0009000,
Spipo19G0009100, Spipo19G0009200, Spipo19G0009800, Spipo19G0010000, Spipo19G0010700, Spipo19G0013500, Spipo19G0014500, Spipo19G0014600, Spipo19G0015600, Spipo19G0016600, Spipo19G0017000, Spipo19G0017400, Spipo19G0018700, Spipo19G0019400, Spipo19G0019700, Spipo19G0020400, Spipo19G0020600, Spipo19G0020700, Spipo19G0020900, Spipo19G0021800, Spipo19G0022700, Spipo19G0024300, Spipo19G0025700, Spipo19G0025800, Spipo19G0026900,
Spipo19G0027200, Spipo19G0027900, Spipo19G0028600, Spipo19G0030700, Spipo19G0030800, Spipo19G0032200, Spipo19G0032800, Spipo19G0034300, Spipo19G0034400, Spipo19G0035800, Spipo19G0035900, Spipo19G0036000, Spipo19G0036500, Spipo19G0037300, Spipo19G0038000, Spipo1G0002100, Spipo1G0002500, Spipo1G0002900, Spipo1G0003500, Spipo1G0005600, Spipo1G0007200, Spipo1G0008900, Spipo1G0010700, Spipo1G0011000, Spipo1G0012200,
Spipo1G0012300, Spipo1G0012700, Spipo1G0013100, Spipo1G0013300, Spipo1G0015000, Spipo1G0015400, Spipo1G0015900, Spipo1G0016000, Spipo1G0016100, Spipo1G0017100, Spipo1G0017200, Spipo1G0018100, Spipo1G0018200, Spipo1G0018300, Spipo1G0018700, Spipo1G0019100, Spipo1G0019300, Spipo1G0019400, Spipo1G0021500, Spipo1G0021600, Spipo1G0023100, Spipo1G0024800, Spipo1G0025400, Spipo1G0025500, Spipo1G0026000,
Spipo1G0027300, Spipo1G0029100, Spipo1G0029900, Spipo1G0030000, Spipo1G0031600, Spipo1G0036300, Spipo1G0039100, Spipo1G0039800, Spipo1G0040100, Spipo1G0044100, Spipo1G0044600, Spipo1G0046000, Spipo1G0049400, Spipo1G0050000, Spipo1G0050100, Spipo1G0050200, Spipo1G0052200, Spipo1G0052300, Spipo1G0054500, Spipo1G0055400, Spipo1G0056400, Spipo1G0056700, Spipo1G0058900, Spipo1G0062000, Spipo1G0062200,
Spipo1G0062600, Spipo1G0062800, Spipo1G0063100, Spipo1G0063700, Spipo1G0064100, Spipo1G0065000, Spipo1G0065100, Spipo1G0065200, Spipo1G0065900, Spipo1G0067200, Spipo1G0067300, Spipo1G0067900, Spipo1G0068700, Spipo1G0069400, Spipo1G0070400, Spipo1G0070900, Spipo1G0072800, Spipo1G0073000, Spipo1G0074400, Spipo1G0074500, Spipo1G0075200, Spipo1G0078500, Spipo1G0078800, Spipo1G0079800, Spipo1G0080100,
Spipo1G0080700, Spipo1G0081900, Spipo1G0082300, Spipo1G0083600, Spipo1G0083900, Spipo1G0084400, Spipo1G0084700, Spipo1G0084800, Spipo1G0086000, Spipo1G0086900, Spipo1G0087300, Spipo1G0088200, Spipo1G0088600, Spipo1G0089800, Spipo1G0090900, Spipo1G0091100, Spipo1G0091600, Spipo1G0092100, Spipo1G0092400, Spipo1G0092500, Spipo1G0092700, Spipo1G0093100, Spipo1G0094000, Spipo1G0096500, Spipo1G0097600,
Spipo1G0098000, Spipo1G0098600, Spipo1G0098800, Spipo1G0099000, Spipo1G0099800, Spipo1G0099900, Spipo1G0100000, Spipo1G0100800, Spipo1G0102500, Spipo1G0102800, Spipo1G0103300, Spipo1G0104200, Spipo1G0104600, Spipo1G0104700, Spipo1G0105100, Spipo1G0105200, Spipo1G0105800, Spipo1G0106500, Spipo1G0106600, Spipo1G0108900, Spipo1G0110200, Spipo1G0111700, Spipo1G0112000, Spipo1G0112100, Spipo1G0112700,
Spipo1G0114000, Spipo1G0117400, Spipo1G0117700, Spipo1G0117800, Spipo1G0119000, Spipo1G0119900, Spipo1G0120700, Spipo1G0120900, Spipo1G0121200, Spipo1G0121300, Spipo1G0121600, Spipo1G0122300, Spipo1G0122900, Spipo1G0123500, Spipo1G0124100, Spipo1G0124200, Spipo1G0126100, Spipo20G0000200, Spipo20G0001200, Spipo20G0001500, Spipo20G0003500, Spipo20G0004700, Spipo20G0006600, Spipo20G0006800, Spipo20G0008200,
Spipo20G0008600, Spipo20G0008700, Spipo20G0008800, Spipo20G0009000, Spipo20G0010500, Spipo20G0010800, Spipo20G0011100, Spipo20G0011500, Spipo20G0011700, Spipo20G0012200, Spipo20G0012300, Spipo20G0012500, Spipo20G0012600, Spipo20G0013200, Spipo20G0013400, Spipo20G0014100, Spipo20G0016900, Spipo20G0017000, Spipo20G0018600, Spipo20G0020000, Spipo20G0021800, Spipo20G0021900, Spipo20G0022300, Spipo20G0023500, Spipo20G0023900,
Spipo20G0024400, Spipo20G0025000, Spipo20G0025200, Spipo20G0025600, Spipo20G0025800, Spipo20G0027900, Spipo20G0028100, Spipo20G0028800, Spipo20G0028900, Spipo20G0029000, Spipo20G0029600, Spipo20G0029800, Spipo20G0031500, Spipo20G0032700, Spipo20G0032800, Spipo20G0035100, Spipo20G0035400, Spipo20G0035700, Spipo20G0035900, Spipo20G0036000, Spipo20G0036300, Spipo20G0036700, Spipo20G0037500, Spipo21G0000900, Spipo21G0001300,
Spipo21G0001600, Spipo21G0001900, Spipo21G0002300, Spipo21G0004200, Spipo21G0004300, Spipo21G0006000, Spipo21G0006900, Spipo21G0007500, Spipo21G0008200, Spipo21G0009000, Spipo21G0009500, Spipo21G0010200, Spipo21G0012300, Spipo21G0012600, Spipo21G0014600, Spipo21G0015200, Spipo21G0015300, Spipo21G0015700, Spipo21G0018100, Spipo21G0019400, Spipo21G0019500, Spipo21G0020500, Spipo21G0022700, Spipo21G0024800, Spipo21G0027000,
Spipo21G0027300, Spipo21G0027400, Spipo21G0028500, Spipo21G0028600, Spipo21G0030400, Spipo21G0031500, Spipo21G0033000, Spipo21G0033800, Spipo21G0034500, Spipo21G0034700, Spipo21G0035200, Spipo21G0036500, Spipo21G0041500, Spipo22G0000100, Spipo22G0001800, Spipo22G0002300, Spipo22G0002900, Spipo22G0003800, Spipo22G0004000, Spipo22G0004100, Spipo22G0004600, Spipo22G0005100, Spipo22G0008200, Spipo22G0008300, Spipo22G0010400
